# Protein modification > glycosylation > N-linked glycosylation

Organism: Acer truncatum
Source: MapMan bin assignment (PLAZA 5.0)

Protein modification > glycosylation > N-linked glycosylation > dolichol-phosphate biosynthesis (8):
- Atru.chr3.3552
- Atru.chr5.2990
- Atru.chr5.3170
- Atru.chr3.3553
- Atru.chr3.4226
- Atru.chr5.3157
- Atru.chr3.4227
- Atru.chr3.3551

Protein modification > glycosylation > N-linked glycosylation > DPMS dolichol-phosphate-mannose synthase complex (2):
Atru.chr13.138, Atru.chr6.1016

Protein modification > glycosylation > N-linked glycosylation > dolichol-phosphate-glucose synthase (ALG5) (2):
- Atru.chr12.453
- Atru.chr12.475

Protein modification > glycosylation > N-linked glycosylation > dolichol-phosphate-linked oligosaccharide precursor assembly (17):
Atru.chr4.1511, Atru.chr1.1193, Atru.chr2.2126, Atru.chr2.467, Atru.chr6.1381, Atru.chr9.1518, Atru.chr10.1362, Atru.BG.273.p, Atru.chr10.1353, Atru.chr1.817, Atru.chr5.1181, Atru.chr8.1969, Atru.chr3.1550, Atru.chr2.2170, Atru.chr10.1359, Atru.chr2.2174, Atru.chr1.1714

Protein modification > glycosylation > N-linked glycosylation > oligosaccharyl transferase (OST) complex (10):
Atru.chr12.789, Atru.chr13.82, Atru.chr10.2154, Atru.chr5.1725, Atru.chr9.99, Atru.chr3.513, Atru.chr10.2153, Atru.chr5.2949, Atru.chr7.1438, Atru.chr6.1524

Protein modification > glycosylation > N-linked glycosylation > complex N-glycan maturation (12):
Atru.chr2.3600_Atru.chr2.3601, Atru.chr6.3393, Atru.chr13.1732, Atru.BG.41.p, Atru.chr11.1778, Atru.chr4.1013, Atru.chr5.3533, Atru.chr3.2061, Atru.chr5.2693, Atru.chr1.2706, Atru.chr6.2159, Atru.chr11.2303

Protein modification > glycosylation > N-linked glycosylation > paucimannosidic N-glycan formation (5):
Atru.chr10.130, Atru.chr11.2719, Atru.chr10.132, Atru.chr12.561, Atru.chr10.129

Identifier: 18.1.1
Parent bin: Protein modification > glycosylation
Child terms with annotated genes: Protein modification > glycosylation > N-linked glycosylation > dolichol-phosphate biosynthesis (8); Protein modification > glycosylation > N-linked glycosylation > DPMS dolichol-phosphate-mannose synthase complex (2); Protein modification > glycosylation > N-linked glycosylation > dolichol-phosphate-glucose synthase (ALG5) (2); Protein modification > glycosylation > N-linked glycosylation > dolichol-phosphate-linked oligosaccharide precursor assembly (17); Protein modification > glycosylation > N-linked glycosylation > oligosaccharyl transferase (OST) complex (10); Protein modification > glycosylation > N-linked glycosylation > complex N-glycan maturation (12); Protein modification > glycosylation > N-linked glycosylation > paucimannosidic N-glycan formation (5)
